Organism: Aquilegia oxysepala
Source: MapMan bin assignment (PLAZA 5.0)

Genes assigned to this bin (3):
- Aqoxy2G00670
- Aqoxy3G00669
- Aqoxy3G03363

MapMan bin: External stimuli response > light > UV-A/blue light > phototropin-mediated photoperception > phototropin signalling factor (PKS)
Identifier: 26.1.2.2.3
Parent bin: External stimuli response > light > UV-A/blue light > phototropin-mediated photoperception
